Nucleotides and nucleic acids in Novosphingobium tardaugens NBRC 16725
Subsystem of EMBL GEMs Novosphingobium tardaugens NBRC 16725, a genome-scale metabolic model of Novosphingobium tardaugens NBRC 16725. It holds 3 reactions and 4 genes.
The model file names no subsystems; reactions are grouped by the subsystem or pathway that their identifiers have in BiGG, VMH, KEGG or MetaCyc, so a group may be only a fragment of its pathway.

reaction | equation | compartment | EC | gene rule | PMID
Phosphoribosylformylglycinamidine synthase | ATP + N2-Formyl-N1-(5-phospho-D-ribosyl)glycinamide + L-Glutamine + H2O -> ADP + 2-(Formamido)-N1-(5-phospho-D-ribosyl)acetamidine + L-Glutamate + 2 H+ + Phosphate | cytosol | 6.3.5.3 | WP_021688259.1 and WP_021690774.1 and WP_040714721.1 | -
Phosphoribosylaminoimidazole synthetase | ATP + 2-(Formamido)-N1-(5-phospho-D-ribosyl)acetamidine -> ADP + 5-amino-1-(5-phospho-D-ribosyl)imidazole + H+ + Phosphate | cytosol | 6.3.3.1 | WP_021688270.1 | -
Uricase | 2 H2O + O2 + Urate -> Allantoin + CO2 + Hydrogen peroxide | cytosol | 1.7.3.3 | - | -